A KEGG organism pathway
Organism: Companilactobacillus farciminis (Prokaryotes > Bacteria > Bacilli > Companilactobacillus)
Projected from a reference pathway through KEGG orthologs, so not all of it need apply to this organism.

Reaction sequence 1:
Step 1: L-Serine => O-Acetyl-L-serine. L-Serine + Acetyl-CoA <=> O-Acetyl-L-serine + CoA (R00586, EC 2.3.1.30). Catalysed by serine O-acetyltransferase: LF20184_03285.
Step 2: O-Acetyl-L-serine + Hydrogen sulfide => L-Cysteine. O-Acetyl-L-serine + Hydrogen sulfide <=> L-Cysteine + Acetate (R00897, EC 2.5.1.47). Catalysed by cysteine synthase: LF20184_03280.

Further reactions:
  3'-Phosphoadenylyl sulfate => Adenylyl sulfate. 3'-Phosphoadenylyl sulfate + H2O <=> Adenylyl sulfate + Orthophosphate (R00508, EC 3.1.3.7). Catalysed by bifunctional oligoribonuclease and PAP phosphatase NrnA: LF20184_09420, LF20184_00770.

Other genes on the map:
  LF20184_07390: hypothetical protein [K15551]
  LF20184_07395: taurine ABC transporter permease [K15552]
  LF20184_07385: hypothetical protein [K10831; EC 7.6.2.7]
  LF20184_01605: sulfonate ABC transporter substrate-binding protein [K15553]
  LF20184_01630: ABC transporter permease [K15554]
  LF20184_01625: sulfonate ABC transporter ATP-binding protein [K15555; EC 7.6.2.14]

Compounds on the reference map, across all species:
Acetate; Succinate; 3'-Phosphoadenylyl sulfate; Adenosine 3',5'-bisphosphate; Sulfate; L-Serine; Acetaldehyde; Sulfur; Sulfite; L-Cysteine; L-Homocysteine; Adenylyl sulfate; Taurine; L-Homoserine; Hydrogen sulfide; Thiosulfate; Methanethiol; Dimethyl sulfide; O-Acetyl-L-serine; O-Succinyl-L-homoserine; Trithionate; Tetrathionate; 2-(Methylthio)ethanesulfonate; S,S-Dimethyl-beta-propiothetin; 3-(Methylthio)propanoate; Dimethyl sulfone; Dimethyl sulfoxide; Methanesulfonic acid; Alkanesulfonate; S-Sulfanylglutathione; Polysulfide; 3-(Methylthio)propanoyl-CoA; 3-(Methylthio)acryloyl-CoA; Protein-trisulfide

Name of this pathway: Sulfur metabolism - Companilactobacillus farciminis
KEGG pathway lfm00920
Class: Metabolism > Energy metabolism

Sulfur is an essential element for life and the metabolism of organic sulfur compounds plays an important role in the global sulfur cycle. Sulfur occurs in various oxidation states ranging from +6 in sulfate to -2 in sulfide (H2S). Sulfate reduction can occur in both an energy consuming assimilatory pathway and an energy producing dissimilatory pathway. The assimilatory pathway, which is found in a wide range of organisms, produces reduced sulfur compounds for the biosynthesis of S-containing amino acids and does not lead to direct excretion of sulfide. In the dissimilatory pathway, which is restricted to obligatory anaerobic bacterial and archaeal lineages, sulfate (or sulfur) is the terminal electron acceptor of the respiratory chain producing large quantities of inorganic sulfide. Both pathways start from the activation of sulfate by reaction with ATP to form adenylyl sulfate (APS). In the assimilatory pathway APS is converted to 3'-phosphoadenylyl sulfate (PAPS) and then reduced to sulfite, and sulfite is further reduced to sulfide by the assimilatory sulfite reductase. In the dissimilatory pathway APS is directly reduced to sulfite, and sulfite is further reduced to sulfide by the dissimilatory sulfite reductase. The capacity for oxidation of sulfur is quite widespread among bacteria and archaea, comprising phototrophs and chemolithoautotrophs. The SOX (sulfur-oxidation) system is a well-known sulfur oxidation pathway and is found in both photosynthetic and non-photosynthetic sulfur-oxidizing bacteria. Green sulfur bacteria and purple sulfur bacteria carry out anoxygenic photosynthesis with reduced sulfur compounds such as sulfide and elemental sulfur, as well as thiosulfate (in some species with the SOX system), as the electron donor for photoautotrophic growth. In some chemolithoautotrophic sulfur oxidizers (such as Thiobacillus denitrificans), it has been suggested that dissimilatory sulfur reduction enzymes operate in the reverse direction, forming a sulfur oxidation pathway from sulfite to APS and then to sulfate.

Modules complete in this genome:
  Cysteine biosynthesis, serine => cysteine (M00021)

Related pathways:
  Glycine, serine and threonine metabolism; Cysteine and methionine metabolism; Methane metabolism; Other carbon fixation pathways
